CTP biosynthesis via de novo pathway in Leifsonia aquatica

Class: Pyrimidine metabolism. Proteins placed by automatic annotation (unreviewed entries).

Sub-pathway: UDP from UMP (UMPK route)
Step 1 of 1: UMP kinase (EC 2.7.4.22). Genes: pyrH (FHX33_000886, A0A7W4UTR3)
  UMP + ATP = UDP + ADP [RHEA:24400]

Sub-pathway: CTP from UDP
Step 2 of 2: CTP synthase (glutamine hydrolyzing) (EC 6.3.4.2). Genes: pyrG (FHX33_000312, A0A7W4USY7)
  UTP + L-glutamine + ATP + H2O = CTP + L-glutamate + ADP + phosphate + 2 H(+) [RHEA:26426]
  L-glutamine + H2O = L-glutamate + NH4(+) [RHEA:15889]
  UTP + NH4(+) + ATP = CTP + ADP + phosphate + 2 H(+) [RHEA:16597]
